Organism: Polaribacter aquimarinus. Proteins placed by automatic annotation (unreviewed entries).

Sub-pathway: pyridoxine 5'-phosphate from D-erythrose 4-phosphate
Step 3 of 5: phosphoserine transaminase (EC 2.6.1.52). Genes: serC (DIS07_13315, A0A2U2J7R2)
  O-phospho-L-serine + 2-oxoglutarate = 3-phosphooxypyruvate + L-glutamate [RHEA:14329]
  4-(phosphooxy)-L-threonine + 2-oxoglutarate = (R)-3-hydroxy-2-oxo-4-phosphooxybutanoate + L-glutamate [RHEA:16573]
Step 5 of 5: pyridoxine 5'-phosphate synthase (EC 2.6.99.2). Genes: pdxJ (DIS07_03310, A0A2U2JF46)
  3-amino-2-oxopropyl phosphate + 1-deoxy-D-xylulose 5-phosphate = pyridoxine 5'-phosphate + phosphate + 2 H2O + H(+) [RHEA:15265]

Pathway: pyridoxine 5'-phosphate biosynthesis (cofactor biosynthesis) in Polaribacter aquimarinus.
